PTPRN2: predicted functional interactions
Reactome functional interaction network. Organism: Homo sapiens.

PTPRN2 has a predicted functional interaction (classifier score) with PTPRN (0.95).